# Protein homeostasis > protein quality control > smallHsp holdase chaperone activities > class-C-II protein

Organism: Elaeis guineensis
Source: MapMan bin assignment (PLAZA 5.0)

Genes assigned to this bin (3):
- p5.00_sc00001_p0022
- p5.00_sc00001_p0023
- p5.00_sc00039_p0110

Identifier: 19.1.8.2
Parent bin: Protein homeostasis > protein quality control > smallHsp holdase chaperone activities
